Organism: Paralysiella testudinis 26B, genome GCF_016894345.1 (Betaproteobacteria); 12 of 21 orthologous groups of one pathway present.

- TufA, Translation elongation factor EF-Tu, a GTPase (COG0050): JQU52_RS03930 (WP_230339842.1, 396 aa)
- Pth, Peptidyl-tRNA hydrolase (COG0193; EC 3.1.1.29): JQU52_RS10555 (WP_230340565.1, 192 aa)
- PrfA, Protein chain release factor RF1 (COG0216): JQU52_RS08075 (WP_230338009.1, 358 aa)
- Efp, Translation elongation factor P (EF-P)/translation initiation factor 5A (eIF-5A) (COG0231): JQU52_RS14515 (WP_230339155.1, 186 aa)
- Tsf, Translation elongation factor EF-Ts (COG0264): JQU52_RS04165 (WP_230339885.1, 290 aa)
- InfC, Translation initiation factor IF-3 (COG0290): JQU52_RS08875 (WP_230340557.1, 172 aa)
- InfA, Translation initiation factor IF-1 (COG0361): JQU52_RS00780 (WP_037585332.1, 72 aa)
- FusA, Translation elongation factor EF-G, a GTPase (COG0480): JQU52_RS04035 (WP_230339862.1, 700 aa)
- InfB, Translation initiation factor IF-2, a GTPase (COG0532): JQU52_RS07725 (WP_230337947.1, 956 aa)
- PrfB, Protein chain release factor PrfB (COG1186): JQU52_RS02350 (WP_230339567.1, 367 aa), JQU52_RS08605 (WP_230338102.1, 212 aa)
- eRF1, Peptide chain release factor 1 (eRF1) (COG1503): JQU52_RS03095 (WP_230339699.1, 363 aa)
- PrfC, Peptide chain release factor RF-3 (COG4108): JQU52_RS06925 (WP_230340384.1, 532 aa)
Not found in this genome: SUI1 (COG0023), SUI2 (COG1093), GCD2 (COG1184), GCD7 (COG1601), TIF6 (COG1976), EFB1 (COG2092), SelB (COG3276), TEF1 (COG5256), GCD11 (COG5257)

Pathway or system: Translation factors.
